One subsystem of phaeogem Chrysoparadoxa australica, a genome-scale metabolic model of Chrysoparadoxa australica: 3 reactions and 30 genes.

1. 1-acylglycerol-3-phosphate O-acyltransferase
   an acyl-[acyl-carrier protein] + a 2-lysophosphatidate → a phosphatidate + a soluble [acyl-carrier protein]  (cytosol)
   Genes: (C_australica_Contig_710_11_2) or (C_australica_Contig_1439_2_2) or (C_australica_Contig_407_7_2 and C_australica_Contig_1472_3_1) or (C_australica_Contig_1458_2_1) or (C_australica_Contig_194_1_1) or (C_australica_Contig_137_12_1) or (C_australica_Contig_800_3_2) or (C_australica_Contig_471_5_1) or (C_australica_Contig_368_9_1) or (C_australica_Contig_2800_1_1) or (C_australica_Contig_846_1_2) or (C_australica_Contig_8375_1_1) or (C_australica_Contig_16160_1_1) or (C_australica_Contig_17570_1_1) or (C_australica_Contig_8694_1_1) or (C_australica_Contig_15685_1_1) or (C_australica_Contig_292_14_1) or (C_australica_Contig_13855_1_1)

2. phosphatidate cytidylyltransferase
   CTP + a phosphatidate + H+ → a CDP-diacylglycerol + diphosphate  (cytosol)
   Genes: (C_australica_Contig_86_22_1) or (C_australica_Contig_113_10_1) or (C_australica_Contig_164_3_2) or (C_australica_Contig_348_19_2) or (C_australica_Contig_7542_1_1) or (C_australica_Contig_86_22_1 and C_australica_Contig_164_3_2) or (C_australica_Contig_113_10_1 and C_australica_Contig_7542_1_1) or (C_australica_Contig_1122_3_1) or (C_australica_Contig_4204_2_1)

3. sn-Glycerol-3-phosphate:NAD+ 2-oxidoreductase
   glycerone phosphate + NAD(P)H + H+ → sn-glycerol 3-phosphate + NAD(P)+  (cytosol)
   Genes: (C_australica_Contig_19668_1_1) or (C_australica_Contig_8165_1_1) or (C_australica_Contig_9145_1_1) or (C_australica_Contig_10981_1_1)

Subsystem: CDP-diacylglycerol biosynthesis III